Biosynthesis of unsaturated fatty acids in Aeropyrum pernix (strain ATCC 700893 / DSM 11879 / JCM 9820 / NBRC 100138 / K1)
Subsystem of Path2Models BMID000000142009, a genome-scale metabolic model of Aeropyrum pernix (strain ATCC 700893 / DSM 11879 / JCM 9820 / NBRC 100138 / K1). It holds 14 reactions and 6 genes.
The model assigns no subsystems; reactions are grouped by the KEGG pathway of their KEGG reaction, so a group may be only a fragment of its pathway. Arrows are two-way because the pipeline did not curate directions.

1. R07763, EC 1.1.1.100
   H(+) + 3-Oxostearoyl-[acp] + NADPH <-> 3-Hydroxyoctadecanoyl-[acp] + NADP(+)  (intracellular)
   Genes: APE_RS03300 [APE_0912] or APE_2503_1

2. R07759, EC 1.1.1.-, 1.1.1.211, 1.1.1.330
   H(+) + 3-oxooctadecanoyl-CoA(4-) + NADPH <-> 3-hydroxyoctadecanoyl-CoA(4-) + NADP(+)  (intracellular)
   Genes: APE_RS03300 [APE_0912] or APE_2503_1

3. R07760, EC 4.2.1.-, 4.2.1.134, 4.2.1.17, 4.2.1.74
   H2O + trans-2-octadecenoyl-CoA(4-) <-> 3-hydroxyoctadecanoyl-CoA(4-)  (intracellular)

4. R08273, EC 3.1.2.-
   H2O + (13Z,16Z)-Docosadi-13,16-enoyl-CoA <-> 2 H(+) + CoA + 13,16-Docosadienoic acid  (intracellular)
   Genes: APE_0342_1

5. R08188, EC 3.1.2.-
   H(+) + CoA + nervonate <-> (Z)-15-tetracosenoyl-CoA + H2O  (intracellular)
   Genes: APE_0342_1

6. R08187, EC 3.1.2.-
   H(+) + erucate + CoA <-> (13Z)-docos-13-enoyl-CoA + H2O  (intracellular)
   Genes: APE_0342_1

7. R08186, EC 3.1.2.-
   H(+) + CoA + gondoate <-> (11Z)-eicos-11-enoyl-CoA + H2O  (intracellular)
   Genes: APE_0342_1

8. R08185, EC 3.1.2.-
   H(+) + CoA + lignocerate <-> tetracosanoyl-CoA + H2O  (intracellular)
   Genes: APE_0342_1

9. R08184, EC 3.1.2.-
   H(+) + CoA + behenate <-> behenoyl-CoA + H2O  (intracellular)
   Genes: APE_0342_1

10. R08191, EC 3.1.2.-
   H2O + (7Z,10Z,13Z,16Z)-Docosatetraenoyl-CoA <-> 2 H(+) + CoA + adrenic acid  (intracellular)
   Genes: APE_0342_1

11. R08190, EC 3.1.2.-
   H2O + (11Z,14Z)-icosa-11,14-dienoyl-CoA <-> H(+) + eicosadienoate + CoA  (intracellular)
   Genes: APE_0342_1

12. R08189, EC 3.1.2.-
   H2O + (7Z,10Z,13Z,16Z,19Z)-Docosapentaenoyl-CoA <-> 2 H(+) + CoA + all-cis-7,10,13,16,19-docosapentaenoate  (intracellular)
   Genes: APE_0342_1

13. R08192, EC 3.1.2.-
   H2O + eicosatrienoyl-CoA <-> H(+) + CoA + eicosatrienoate  (intracellular)
   Genes: APE_0342_1

14. Palmitoyl-CoA hydrolase, EC 3.1.2.2, 3.1.2.22
   H2O + palmitoyl-CoA <-> H(+) + palmitate + CoA  (intracellular)
   Genes: APE_RS04465 [APE_1307] or APE_RS04475 [APE_1310] or APE_2284_1